CO2 fixation into oxaloacetate (anaplerotic)

Organism: Medicago truncatula
Source: MtruncatulaCyc table of 20230103 (computationally predicted pathway/genome database)

Reactions in order:
1. CO2 + H2O <=> hydrogen carbonate + H+ (EC 4.2.1.1; RXN0-5224)
   no enzyme is linked to this step in the database
2. phosphoenolpyruvate + hydrogen carbonate => phosphate + oxaloacetate (EC 4.1.1.31; PEPCARBOX-RXN)
   enzyme: phosphoenolpyruvate carboxylase, encoded by MtrunA17_Chr0c01g0489521, MtrunA17_Chr1g0148091, MtrunA17_Chr1g0148101, MtrunA17_Chr1g0148111, MtrunA17_Chr1g0166591, MtrunA17_Chr1g0198921, MtrunA17_Chr2g0315891, MtrunA17_Chr2g0325821, MtrunA17_Chr3g0125411, MtrunA17_Chr4g0041131, MtrunA17_Chr7g0238121, MtrunA17_Chr8g0360571

Genes (12): MtrunA17_Chr0c01g0489521, MtrunA17_Chr1g0148091, MtrunA17_Chr1g0148101, MtrunA17_Chr1g0148111, MtrunA17_Chr1g0166591, MtrunA17_Chr1g0198921, MtrunA17_Chr2g0315891, MtrunA17_Chr2g0325821, MtrunA17_Chr3g0125411, MtrunA17_Chr4g0041131, MtrunA17_Chr7g0238121, MtrunA17_Chr8g0360571

Identifier: PWYQT-4429
Synonyms: CO2 fixation into oxaloacetic acid (anaplerotic)
Pathway class: CO2 Fixation
Evidence in the reference record: experimental
References: PMID 12913167

Summary (from the reference record of this pathway):
This anapleurotic pathway replenishes the intermediates of the TCA cycle II (plants and fungi). Whereas in the leaves of C4 and CAM plants, the phosphoenolpyruvate carboxylase catalyzes the primary fixation of atmospheric CO2, in most non-photosynthetic tissues and in the leaves of C3 plants, it is the major anapleurotic enzyme for the replenishement of intermediates of the TCA cycle via oxaloacetate. A number of genes have been identified in Arabidopsis thaliana that are predicted to encore phosphoenolpyruvate carboxylases [PMID 16283377]. However, to date, none of their gene products have been confirmed to catalyze the predicted activity.
